Reactions with no subsystem in Lactobacillus gasseri ERR2221406
Subsystem of AGORA2 Lactobacillus gasseri ERR2221406, a genome-scale metabolic model of Lactobacillus gasseri ERR2221406, version 2.01. It holds 1 reaction.

- 0.0030965 10-Formyltetrahydrofolate + 0.0030965 2-Demethylmenaquinone 8 + 0.0030965 5-Methyltetrahydrofolate + 0.0030965 acyl carrier protein + 0.025011 Peptidoglycan polymer (n subunits) + 0.0030965 Adenosylcobalamin + 0.42793 L-alanine + 0.0030965 S-Adenosyl-L-methionine + 0.2467 L-arginine + 0.20083 L-asparagine + 0.20083 L-aspartate + 40.1102 ATP + 0.0030965 calcium(2+) + 0.0030965 Chloride + 0.010648 cardiolipin (tetraoctadecanoyl, n-C18:0) + 0.010648 cardiolipin (14-methyl-hexadecanoyl, anteiso-C17) + 0.010648 cardiolipin (15-methyl-hexadecanoyl, iso-C17) + 0.0030965 CoA + 0.0030965 Co2+ + 0.084104 CTP + 0.0030965 Cu2+ + 0.076147 L-cysteine + 0.020917 dATP + 0.01113 dCTP + 0.01113 dGTP + DNA replication + 0.020917 dTTP + 0.0030965 FAD + 0.0030965 Fe2+ + 0.0030965 Fe3+ + 0.21909 L-glutamine + 0.21909 L-glutamate + 0.50987 Glycine + 0.001806 glycerol teichoic acid (n=45), linked, unsubstituted + 0.001806 glycerol teichoic acid (n=45), linked, D-ala substituted + 0.001806 glycerol teichoic acid (n=45), linked, glucose substituted + 0.0030965 Reduced glutathione + 0.13541 GTP + 35.5403 H2O + 0.079264 L-histidine + 0.2418 L-isoleucine + 0.0030965 potassium + 0.37539 L-leucine + 0.28544 L-lysine + 0.1278 L-methionine + 0.0030965 magnesium + 0.0030965 Mn2+ + 0.0030965 Menaquinone 8 + 0.0030965 NAD+ + 0.0030965 NADP+ + 0.010648 phosphatidylethanolamine (dioctadecanoyl, n-C18:0) + 0.010648 Phosphatidylethanolamine (14-methyl-hexadecanoyl, anteiso-C17) + 0.010648 Phosphatidylethanolamine (15-methyl-hexadecanoyl, iso-C17) + 0.010648 Phosphatidylglycerol (dioctadecanoyl, n-C18:0) + 0.010648 Phosphatidylglycerol (14-methyl-hexadecanoyl, anteiso-C17) + 0.010648 Phosphatidylglycerol (15-methyl-hexadecanoyl, iso-C17) + 0.15452 L-phenylalanine + 0.0030965 Protoheme + 0.18435 L-proline + Protein biosynthesis + 0.0030965 Putrescine + 0.0030965 Pyridoxal 5-phosphate + 0.0030965 Ubiquinone-8 + 0.0030965 Riboflavin + RNA transcription + 0.17946 L-serine + 0.0030965 Siroheme + 0.0030965 sulfate + 0.0030965 Spermidine + 0.001885 minor teichoic acid (acetylgalactosamine glucose phosphate, n=30) + 0.0030965 5,6,7,8-Tetrahydrofolate + 0.0030965 Thiamine diphosphate + 0.21107 L-threonine + 0.047202 L-tryptophan + 0.12068 L-tyrosine + 0.025011 Undecaprenyl diphosphate + 0.090832 UTP + 0.35223 L-valine + 0.0030965 Zinc => 0.025011 Peptidoglycan polymer (n-1 subunits) + 40 ADP + 0.0030965 apoprotein + Produced biomass + 0.0030965 Cobinamide + 0.0030965 5,6-Dimethylbenzimidazole + 40 H+ + 39.9969 phosphate + 0.48461 Diphosphate in the cytoplasm. bio1, no gene assigned.